# Primpol
Organism: Mus musculus (translated from human by orthology)
Identifier: Q6P1E7
Protein name: DNA-directed primase/polymerase protein

Regulation collected from pathway and interaction resources:
Ar (Androgen receptor) regulates transcription of Primpol [HTRIdb; PMID 20610535]
Foxp3 (Forkhead box protein P3) regulates transcription of Primpol [HTRIdb; PMID 20554955]
Binding partners, no direction known: Rpa1 [HINT, IntAct; PMID 24126761, 28534480]